# Sulfoquinovose metabolism - Alicyclobacillus curvatus
KEGG pathway acur00566
Organism: Alicyclobacillus curvatus (Prokaryotes > Bacteria > Bacilli > Alicyclobacillus)
The steps and any description are KEGG's general ones. This genome's genes are matched to them by orthology.

Sulfoquinovosyldiacylglycerol (SQDG) biosynthesis, glucose-1P => SQDG (module M01048, partly present):
Step 1: D-Glucose 1-phosphate => UDP-glucose. Reaction R00289. No gene is listed for this step.
Step 2: UDP-glucose => UDP-6-sulfoquinovose. UDP-glucose + Sulfite <=> UDP-6-sulfoquinovose + H2O (R05775, EC 3.13.1.1). Catalysed by UDP-sulfoquinovose synthase: JZ785_08505.
Step 3: UDP-6-sulfoquinovose + 1,2-Diacyl-sn-glycerol => Sulfoquinovosyldiacylglycerol. UDP-6-sulfoquinovose + 1,2-Diacyl-sn-glycerol <=> Sulfoquinovosyldiacylglycerol + UDP (R06867). Catalysed by sulfoquinovosyltransferase: JZ785_08500.

Further reactions:
Links (S)-3-Sulfolactate and 3-Sulfopyruvate. (S)-3-Sulfolactate + NAD+ <=> 3-Sulfopyruvate + NADH + H+ (R05693, EC 1.1.1.310). Catalysed by (S)-sulfolactate dehydrogenase: JZ785_23000.
(2R)-3-Sulfolactate <=> 3-Sulfopyruvate. (2R)-3-Sulfolactate + NAD+ <=> 3-Sulfopyruvate + NADH + H+ (R07136, EC 1.1.1.37). Catalysed by malate dehydrogenase: mdh (JZ785_24975).
